Organism: Trochodendron aralioides
Source: MapMan bin assignment (PLAZA 5.0)

Genes assigned to this bin (1):
- TAR623G1622

MapMan bin: Photosynthesis > photophosphorylation > photosystem II > assembly > assembly factor (TerC)
Identifier: 1.1.1.3.17
Parent bin: Photosynthesis > photophosphorylation > photosystem II > assembly
